Iron-sulfur cluster biosynthesis in Runella rosea

Class: Cofactor biosynthesis. Proteins placed by automatic annotation (unreviewed entries).

Member: cysteine desulfurase (EC 2.8.1.7). Genes: iscS (DR864_27460, A0A344TRE0)
  (sulfur carrier)-H + L-cysteine = (sulfur carrier)-SH + L-alanine [RHEA:43892]
